Pathway: Fatty acid degradation - Bacillus siamensis
KEGG pathway bsia00071
Organism: Bacillus siamensis (Prokaryotes > Bacteria > Bacilli > Bacillus)
The steps and any description are KEGG's general ones. This genome's genes are matched to them by orthology.
Class: Metabolism > Lipid metabolism

[beta-Oxidation (module M00087, partly present)]
Step 1: Palmitoyl-CoA => trans-Hexadec-2-enoyl-CoA. Reaction R01279. No gene is listed for this step.
Step 2: trans-Hexadec-2-enoyl-CoA <=> (S)-3-Hydroxyhexadecanoyl-CoA. (S)-3-Hydroxyhexadecanoyl-CoA <=> trans-Hexadec-2-enoyl-CoA + H2O (R04738, EC 4.2.1.17). Catalysed by enoyl-CoA hydratase: CWD84_06645.
Step 3: (S)-3-Hydroxyhexadecanoyl-CoA <=> 3-Oxopalmitoyl-CoA. (S)-3-Hydroxyhexadecanoyl-CoA + NAD+ <=> 3-Oxopalmitoyl-CoA + NADH + H+ (R04737, EC 1.1.1.35). Catalysed by 3-hydroxyacyl-CoA dehydrogenase: CWD84_04140.
Step 4: 3-Oxopalmitoyl-CoA <=> Tetradecanoyl-CoA + Acetyl-CoA. Tetradecanoyl-CoA + Acetyl-CoA <=> CoA + 3-Oxopalmitoyl-CoA (R03991, EC 2.3.1.16). Catalysed by acetyl-CoA acyltransferase: CWD84_04145.
Step 5: Tetradecanoyl-CoA => trans-Tetradec-2-enoyl-CoA. Reaction R03990. No gene is listed for this step.
Step 6: trans-Tetradec-2-enoyl-CoA <=> (S)-3-Hydroxytetradecanoyl-CoA. (S)-3-Hydroxytetradecanoyl-CoA <=> trans-Tetradec-2-enoyl-CoA + H2O (R04740, EC 4.2.1.17). Catalysed by enoyl-CoA hydratase: CWD84_06645.
Step 7: (S)-3-Hydroxytetradecanoyl-CoA <=> 3-Oxotetradecanoyl-CoA. (S)-3-Hydroxytetradecanoyl-CoA + NAD+ <=> 3-Oxotetradecanoyl-CoA + NADH (R04739, EC 1.1.1.35). Catalysed by 3-hydroxyacyl-CoA dehydrogenase: CWD84_04140.
Step 8: 3-Oxotetradecanoyl-CoA <=> Lauroyl-CoA + Acetyl-CoA. Lauroyl-CoA + Acetyl-CoA <=> CoA + 3-Oxotetradecanoyl-CoA (R03858, EC 2.3.1.16). Catalysed by acetyl-CoA acyltransferase: CWD84_04145.
Step 9: Lauroyl-CoA => 2-trans-Dodecenoyl-CoA. Reaction R03857. No gene is listed for this step.
Step 10: 2-trans-Dodecenoyl-CoA <=> (S)-3-Hydroxydodecanoyl-CoA. (S)-3-Hydroxydodecanoyl-CoA <=> 2-trans-Dodecenoyl-CoA + H2O (R04170, EC 4.2.1.17). Catalysed by enoyl-CoA hydratase: CWD84_06645.
Step 11: (S)-3-Hydroxydodecanoyl-CoA <=> 3-Oxododecanoyl-CoA. (S)-3-Hydroxydodecanoyl-CoA + NAD+ <=> 3-Oxododecanoyl-CoA + NADH + H+ (R04741, EC 1.1.1.35). Catalysed by 3-hydroxyacyl-CoA dehydrogenase: CWD84_04140.
Step 12: 3-Oxododecanoyl-CoA <=> Decanoyl-CoA + Acetyl-CoA. Decanoyl-CoA + Acetyl-CoA <=> CoA + 3-Oxododecanoyl-CoA (R04742, EC 2.3.1.16). Catalysed by acetyl-CoA acyltransferase: CWD84_04145.
Step 13: Decanoyl-CoA => trans-Dec-2-enoyl-CoA. Reaction R04754. No gene is listed for this step.
Step 14: trans-Dec-2-enoyl-CoA <=> (S)-Hydroxydecanoyl-CoA. (S)-Hydroxydecanoyl-CoA <=> trans-Dec-2-enoyl-CoA + H2O (R04744, EC 4.2.1.17). Catalysed by enoyl-CoA hydratase: CWD84_06645.
Step 15: (S)-Hydroxydecanoyl-CoA <=> 3-Oxodecanoyl-CoA. (S)-Hydroxydecanoyl-CoA + NAD+ <=> 3-Oxodecanoyl-CoA + NADH + H+ (R04743, EC 1.1.1.35). Catalysed by 3-hydroxyacyl-CoA dehydrogenase: CWD84_04140.
Step 16: 3-Oxodecanoyl-CoA <=> Octanoyl-CoA + Acetyl-CoA. Octanoyl-CoA + Acetyl-CoA <=> CoA + 3-Oxodecanoyl-CoA (R03778, EC 2.3.1.16). Catalysed by acetyl-CoA acyltransferase: CWD84_04145.
Step 17: Octanoyl-CoA => trans-Oct-2-enoyl-CoA. Reaction R03777. No gene is listed for this step.
Step 18: trans-Oct-2-enoyl-CoA <=> (S)-3-Hydroxyoctanoyl-CoA. (S)-3-Hydroxyoctanoyl-CoA <=> trans-Oct-2-enoyl-CoA + H2O (R04746, EC 4.2.1.17). Catalysed by enoyl-CoA hydratase: CWD84_06645.
Step 19: (S)-3-Hydroxyoctanoyl-CoA <=> 3-Oxooctanoyl-CoA. (S)-3-Hydroxyoctanoyl-CoA + NAD+ <=> 3-Oxooctanoyl-CoA + NADH + H+ (R04745, EC 1.1.1.35). Catalysed by 3-hydroxyacyl-CoA dehydrogenase: CWD84_04140.
Step 20: 3-Oxooctanoyl-CoA <=> Hexanoyl-CoA + Acetyl-CoA. Hexanoyl-CoA + Acetyl-CoA <=> CoA + 3-Oxooctanoyl-CoA (R04747, EC 2.3.1.16). Catalysed by acetyl-CoA acyltransferase: CWD84_04145.
Step 21: Hexanoyl-CoA => trans-Hex-2-enoyl-CoA. Reaction R04751. No gene is listed for this step.
Step 22: trans-Hex-2-enoyl-CoA <=> (S)-Hydroxyhexanoyl-CoA. Reaction R04749. No gene is listed for this step.
Step 23: (S)-Hydroxyhexanoyl-CoA <=> 3-Oxohexanoyl-CoA. (S)-Hydroxyhexanoyl-CoA + NAD+ <=> 3-Oxohexanoyl-CoA + NADH + H+ (R04748, EC 1.1.1.35). Catalysed by 3-hydroxyacyl-CoA dehydrogenase: CWD84_04140.
Step 24: 3-Oxohexanoyl-CoA <=> Butanoyl-CoA + Acetyl-CoA. Acetyl-CoA + Butanoyl-CoA <=> CoA + 3-Oxohexanoyl-CoA (R01177, EC 2.3.1.16, 2.3.1.9). Catalysed by acetyl-CoA C-acetyltransferase: CWD84_09725, CWD84_16465; acetyl-CoA acyltransferase: CWD84_04145.
Step 25: Butanoyl-CoA => Crotonoyl-CoA. Reaction R01175. No gene is listed for this step.
Step 26: Crotonoyl-CoA <=> (S)-3-Hydroxybutanoyl-CoA. (S)-3-Hydroxybutanoyl-CoA <=> Crotonoyl-CoA + H2O (R03026, EC 4.2.1.17). Catalysed by enoyl-CoA hydratase: CWD84_06645.
Step 27: (S)-3-Hydroxybutanoyl-CoA <=> Acetoacetyl-CoA. (S)-3-Hydroxybutanoyl-CoA + NAD+ <=> Acetoacetyl-CoA + NADH + H+ (R01975, EC 1.1.1.35). Catalysed by 3-hydroxyacyl-CoA dehydrogenase: CWD84_04140.
Step 28: Acetoacetyl-CoA <=> Acetyl-CoA. 2 Acetyl-CoA <=> CoA + Acetoacetyl-CoA (R00238, EC 2.3.1.16, 2.3.1.9). Catalysed by acetyl-CoA C-acetyltransferase: CWD84_09725, CWD84_16465; acetyl-CoA acyltransferase: CWD84_04145.

[Further reactions]
Hexadecanoic acid <=> Palmitoyl-CoA. ATP + Hexadecanoic acid + CoA <=> AMP + Palmitoyl-CoA + Diphosphate (R01280, EC 6.2.1.3). Catalysed by long-chain-fatty-acid---CoA ligase: CWD84_06635, CWD84_16500.
Primary alcohol <=> Aldehyde. Primary alcohol + NAD+ <=> Aldehyde + NADH + H+ (R00623, EC 1.1.1.1). Catalysed by S-(hydroxymethyl)glutathione dehydrogenase / alcohol dehydrogenase: CWD84_19115, CWD84_20225; alcohol dehydrogenase, propanol-preferring: CWD84_12210.
Aldehyde <=> Fatty acid. Aldehyde + NAD+ + H2O <=> Fatty acid + NADH + H+ (R00631, EC 1.2.1.3). Catalysed by aldehyde dehydrogenase (NAD+): CWD84_00750, CWD84_06145, CWD84_11465.
Fatty acid => alpha-Hydroxy fatty acid. [Reduced NADPH---hemoprotein reductase] + Fatty acid + Oxygen <=> alpha-Hydroxy fatty acid + [Oxidized NADPH---hemoprotein reductase] + H2O (R04121, EC 1.14.14.1). Catalysed by cytochrome P450 / NADPH-cytochrome P450 reductase: CWD84_08755, CWD84_18325.

[Compounds on the reference map, across all species]
CoA; Acetyl-CoA; Aldehyde; Butanoyl-CoA; Palmitoyl-CoA; Fatty acid; Primary alcohol; Acyl-carrier protein; Hexadecanoic acid; Acetoacetyl-CoA; Reduced rubredoxin; Oxidized rubredoxin; Glutarate; Hexadecanal; Glutaryl-CoA; Long-chain fatty acid; 1-Hexadecanol; Crotonoyl-CoA; (S)-3-Hydroxybutanoyl-CoA; Alkane; Lauroyl-CoA; Octanoyl-CoA; Tetradecanoyl-CoA; L-Palmitoylcarnitine; 2-trans-Dodecenoyl-CoA; omega-Hydroxy fatty acid; (R)-3-Hydroxybutanoyl-CoA; alpha-Hydroxy fatty acid; (S)-3-Hydroxyhexadecanoyl-CoA; 3-Oxopalmitoyl-CoA; (S)-3-Hydroxytetradecanoyl-CoA; 3-Oxotetradecanoyl-CoA; (S)-3-Hydroxydodecanoyl-CoA; 3-Oxododecanoyl-CoA; (S)-Hydroxydecanoyl-CoA; 3-Oxodecanoyl-CoA; (S)-3-Hydroxyoctanoyl-CoA; 3-Oxooctanoyl-CoA; (S)-Hydroxyhexanoyl-CoA; 3-Oxohexanoyl-CoA; Hexanoyl-CoA; trans-Hex-2-enoyl-CoA; trans-Hexadec-2-enoyl-CoA; trans-Tetradec-2-enoyl-CoA; Decanoyl-CoA; trans-Dec-2-enoyl-CoA; trans-Oct-2-enoyl-CoA; trans,cis-Lauro-2,6-dienoyl-CoA; cis,cis-3,6-Dodecadienoyl-CoA; Long-chain acyl-[acyl-carrier protein]

[Modules complete in this genome]
beta-Oxidation, acyl-CoA synthesis (M00086)

[Related pathways]
Citrate cycle (TCA cycle); Fatty acid biosynthesis; Glycerolipid metabolism; Glyoxylate and dicarboxylate metabolism; Butanoate metabolism
